Tetrahydrofolate interconversion in Ramularia collo-cygni

Class: One-carbon metabolism. Proteins placed by automatic annotation (unreviewed entries).

Member: glycine hydroxymethyltransferase (EC 2.1.2.1). Genes: RCC_00095 (A0A2D3UL89), RCC_09151 (A0A2D3UZF6)
  (6R)-5,10-methylene-5,6,7,8-tetrahydrofolate + glycine + H2O = (6S)-5,6,7,8-tetrahydrofolate + L-serine [RHEA:15481]
Other members. Genes: RCC_03599 (A0A2D3UNP3), RCC_03374 (A0A2D3UWM7), RCC_07204 (A0A2D3UX02)
